D-ribose degradation in Klebsiella michiganensis KCTC 1686

Class: Carbohydrate metabolism. Proteins placed by automatic annotation (unreviewed entries).

Sub-pathway: D-ribose 5-phosphate from beta-D-ribopyranose
Step 1 of 2: D-ribose pyranase (EC 5.4.99.62). Genes: rbsD (KOX_06790, A0A0H3H3Z5)
  beta-D-ribopyranose = beta-D-ribofuranose [RHEA:25432]
Step 2 of 2: ribokinase (EC 2.7.1.15). Genes: rbsK (KOX_06810, A0A0H3H604), rbsK (KOX_01985, A0A0H3H7G6), rbsK (KOX_20705, A0A0H3HH42)
  D-ribose + ATP = D-ribose 5-phosphate + ADP + H(+) [RHEA:13697]
